Bacterial chemotaxis - Parasaccharibacter sp. TMW 2.1888
KEGG pathway parz02030
Organism: Parasaccharibacter sp. TMW 2.1888 (Prokaryotes > Bacteria > Alphaproteobacteria > Parasaccharibacter)
The steps and any description are KEGG's general ones. This genome's genes are matched to them by orthology.
Class: Cellular Processes > Cell motility

[Interactions and regulation (reference wiring, genes placed by orthology)]
DTQ13_02380 [cheD] activates DTQ13_06945 [mcp].
DTQ13_06945 [mcp] activates DTQ13_02400 [cheW].
DTQ13_02395 [cheR] activates and inhibits DTQ13_06945 [mcp] by methylation.
DTQ13_02390 [cheB] activates and inhibits DTQ13_06945 [mcp] by demethylation.
fliN inhibits DTQ13_02385 [cheY]/DTQ13_02410 [cheY] by dephosphorylation.
DTQ13_02385 [cheY]/DTQ13_02410 [cheY] acts indirectly on the complex of fliN + DTQ13_02705 [fliM] + DTQ13_02615 [fliG].
The complex of fliN + DTQ13_02705 [fliM] + DTQ13_02615 [fliG] acts indirectly on the complex of motA + DTQ13_02520 [motB].

[Genes]
DTQ13_06945: globin-coupled sensor protein [K03406]
DTQ13_02400: chemotaxis protein CheW [K03408]
DTQ13_02385: response regulator [K03413]
DTQ13_02410: response regulator [K03413]
DTQ13_02390: chemotaxis response regulator protein-glutamate methylesterase [K03412; EC 3.1.1.61, 3.5.1.44]
DTQ13_02380: chemotaxis protein CheD [K03411; EC 3.5.1.44]
DTQ13_02395: chemotaxis protein [K00575; EC 2.1.1.80]
DTQ13_02615: flagellar motor switch protein FliG [K02410]
DTQ13_02705: flagellar motor switch protein FliM [K02416]
fliN (DTQ13_02605): flagellar motor switch protein FliN [K02417]
motA (DTQ13_02515): flagellar motor stator protein MotA [K02556]
DTQ13_02520: chemotaxis protein MotB [K02557]
